Organism: Davidia involucrata
Source: MapMan bin assignment (PLAZA 5.0)

Granule initiation (5):
Dinv35791, Dinv34193, Dinv38051, Dinv30514, Dinv08633

Biosynthesis (29):
Dinv05341, Dinv39442, Dinv20054, Dinv26458, Dinv24742, Dinv32283, Dinv05530, Dinv35135, Dinv32961, Dinv42051, Dinv21240, Dinv12895, Dinv29273, Dinv44842, Dinv38411, Dinv31946, Dinv44498, Dinv29216, Dinv42631, Dinv28218, Dinv21331, Dinv23501, Dinv40782, Dinv26991, Dinv33768,
Dinv36111, Dinv13896, Dinv34148, Dinv31651

Degradation (32):
Dinv31909, Dinv40600, Dinv19489, Dinv25909, Dinv38327, Dinv34946, Dinv10331, Dinv42591, Dinv44427, Dinv25161, Dinv44806, Dinv29782, Dinv13678, Dinv24958, Dinv17238, Dinv27164, Dinv28603, Dinv31247, Dinv31271, Dinv15253, Dinv18539, Dinv35962, Dinv16714, Dinv33816, Dinv34812,
Dinv26400, Dinv24813, Dinv10545, Dinv26061, Dinv27136, Dinv31932, Dinv35071

MapMan bin: Carbohydrate metabolism > starch metabolism
Identifier: 3.2
Parent bin: Carbohydrate metabolism
Child terms with annotated genes: Carbohydrate metabolism > starch metabolism > granule initiation (5); Carbohydrate metabolism > starch metabolism > biosynthesis (29); Carbohydrate metabolism > starch metabolism > degradation (32)
